Aromatic Compounds Degradation, B Ketoadipate pathway in Haematobacter massiliensis CCUG 47968
Subsystem of EMBL GEMs Haematobacter massiliensis CCUG 47968, a genome-scale metabolic model of Haematobacter massiliensis CCUG 47968. It holds 8 reactions and 11 genes.
The model file names no subsystems; reactions are grouped by the subsystem or pathway that their identifiers have in BiGG, VMH, KEGG or MetaCyc, so a group may be only a fragment of its pathway.

1. 4 hydroxybenzoate NADPHoxygen oxidoreductase  3 hydroxylating, EC 1.14.13.33
   4-Hydroxybenzoate + H+ + NADPH + O2 => H2O + NADP+ + 3,4-Dihydroxybenzoate  (cytosol)
   Genes: WP_035711620.1

2. Protocatechuate 3 4 dioxygenase, EC 1.13.11.3
   O2 + 3,4-Dihydroxybenzoate => 2 H+ + Cis,cis-Butadiene-1,2,4-tricarboxylate  (cytosol)
   Genes: WP_035711473.1 and WP_035711474.1

3. MUCCY kt, EC 5.5.1.2
   H+ + Cis,cis-Butadiene-1,2,4-tricarboxylate => 4-Carboxymuconolactone  (cytosol)
   Genes: WP_035711480.1

4. 4CMLCL kt, EC 4.1.1.44
   H+ + 4-Carboxymuconolactone => CO2 + 5-Oxo-4,5-dihydrofuran-2-acetate  (cytosol)
   Genes: WP_035711471.1

5. 3-oxoadipate enol-lactone hydrolase, EC 3.1.1.24
   H2O + 5-Oxo-4,5-dihydrofuran-2-acetate => H+ + 3-Oxoadipate  (cytosol)
   Genes: WP_035713350.1 or WP_084684201.1

6. 3-oxoadipate CoA-transferase, EC 2.8.3.6
   Succinyl-CoA + 3-Oxoadipate => 3-Oxoadipyl-CoA + Succinate  (cytosol)
   Genes: WP_035713689.1 and WP_035713691.1

7. Dehydroshikimate dehydratase, EC 4.2.1.118
   3-Dehydroshikimate => H2O + 3,4-Dihydroxybenzoate  (cytosol)
   Genes: WP_035710106.1

8. VanillinNAD oxidoreductase, EC 1.2.1.67
   H2O + NAD+ + Vanillin => 2 H+ + NADH + Vanillate  (cytosol)
   Genes: WP_051911172.1

Genes: WP_035713689.1, WP_035713691.1, WP_035711471.1, WP_035711620.1, WP_035710106.1, WP_035711480.1, WP_035713350.1, WP_084684201.1, WP_035711473.1, WP_035711474.1, WP_051911172.1